purine deoxyribonucleosides degradation I

Organism: Rhodobacter sphaeroides 2.4.1
Source: GCF_000012905Cyc 28.1 (computationally predicted pathway/genome database)

Identifier: PWY-7179
Pathway class: Purine Nucleotide Degradation
Part of: superpathway of purine deoxyribonucleosides degradation
Linked pathways: 2-deoxy-α-D-ribose 1-phosphate -> 2-deoxy-α-D-ribose 1-phosphate degradation; D-ribose 5-phosphate -> pentose phosphate pathway (non-oxidative branch)
Evidence: computational

Steps:
1. H+ + H2O + 2'-deoxyadenosine => ammonium + 2'-deoxyinosine (EC 3.5.4.4; ADDALT-RXN)
   enzyme: cytosine/adenosine deaminase, encoded by RSP_2267
   enzyme: adenosine deaminase, encoded by add (RSP_1597)
2. 2'-deoxyinosine + phosphate <=> hypoxanthine + 2-deoxy-α-D-ribose 1-phosphate (EC 2.4.2.1; DEOXYINOPHOSPHOR-RXN)
   enzyme: purine nucleoside phosphorylase, encoded by deoD (RSP_2207)
3. 2'-deoxyguanosine + phosphate <=> guanine + 2-deoxy-α-D-ribose 1-phosphate (EC 2.4.2.1; DEOXYGUANPHOSPHOR-RXN)
   enzyme: purine nucleoside phosphorylase, encoded by deoD (RSP_2207)
4. 2'-deoxyadenosine + phosphate => adenine + 2-deoxy-α-D-ribose 1-phosphate (EC 2.4.2.1; DEOXYADENPHOSPHOR-RXN)
   enzyme: purine nucleoside phosphorylase, encoded by deoD (RSP_2207)
   follows step 2

Genes (3): RSP_2267, add, deoD
